One subsystem of AGORA2 Eggerthella lenta DSM 11863, a genome-scale metabolic model of Eggerthella lenta DSM 11863, version 2.01: 3 reactions and 4 genes.

reaction | equation | compartment | EC | gene rule | PMID
Long-Chain-Alcohol O-Fatty-Acyltransferase | Palmitoyl-CoA (n-C16:0CoA) + 11-cis-retinol <-> 11-Cis-Retinyl-Palmitate + Coenzyme A | cytosol | 2.3.1.75, 2.3.1.76, 2.3.1.135 | Eggerthella_lenta_DSM11863.CDS.281 or Eggerthella_lenta_DSM11863.CDS.281_CDS | -
Retinol Dehydrogenase (All-Trans) | Nicotinamide adenine dinucleotide + All-trans-Retinol <-> proton + Nicotinamide adenine dinucleotide - reduced + All-trans-Retinal | cytosol | 1.1.1.1, 1.1.1.105 | Eggerthella_lenta_DSM11863.CDS.3035 or Eggerthella_lenta_DSM11863.CDS.3035_CDS | -
Acyl-CoA:retinol O-acyltransferase | Acyl coenzyme A + All-trans-Retinol <-> Retinyl Ester + Coenzyme A + proton | cytosol | - | Eggerthella_lenta_DSM11863.CDS.281_CDS or Eggerthella_lenta_DSM11863.CDS.281 | -

Subsystem: Vitamin A metabolism